A KEGG organism pathway
Organism: Drosophila simulans (Eukaryotes > Animals > Insects > Diptera)
The steps and any description are KEGG's general ones. This genome's genes are matched to them by orthology.

Reactions
* L-Tyrosine => L-Tyrosyl-tRNA(Tyr). ATP + L-Tyrosine + tRNA(Tyr) <=> AMP + Diphosphate + L-Tyrosyl-tRNA(Tyr) (R02918, EC 6.1.1.1). Catalysed by tyrosyl-tRNA synthetase: Dsim_GD24918 (Dsimw501_GD24918), Dsim_GD12469 (Dsimw501_GD12469).
* L-Alanine => L-Alanyl-tRNA. ATP + L-Alanine + tRNA(Ala) <=> AMP + Diphosphate + L-Alanyl-tRNA (R03038, EC 6.1.1.7). Catalysed by alanyl-tRNA synthetase: Dsim_GD22412 (Dsimw501_GD22412), Dsim_GD13880 (Dsimw501_GD13880).
* L-Arginine => L-Arginyl-tRNA(Arg). ATP + L-Arginine + tRNA(Arg) <=> AMP + Diphosphate + L-Arginyl-tRNA(Arg) (R03646, EC 6.1.1.19). Catalysed by arginyl-tRNA synthetase: Dsim_GD24677 (Dsimw501_GD24677), Dsim_GD19955 (Dsimw501_GD19955).
* L-Asparagine => L-Asparaginyl-tRNA(Asn). ATP + L-Asparagine + tRNA(Asn) <=> AMP + Diphosphate + L-Asparaginyl-tRNA(Asn) (R03648, EC 6.1.1.22). Catalysed by asparaginyl-tRNA synthetase: Dsim_GD11238 (Dsimw501_GD11238), Dsim_GD21774 (Dsimw501_GD21774).
* L-Asparaginyl-tRNA(Asn) => L-Aspartyl-tRNA(Asn). L-Asparaginyl-tRNA(Asn) + L-Glutamate + Orthophosphate + ADP <=> L-Aspartyl-tRNA(Asn) + L-Glutamine + ATP + H2O (R04212, EC 6.3.5.6). Catalysed by aspartyl-tRNA(Asn)/glutamyl-tRNA(Gln) amidotransferase subunit A: Dsim_GD20138 (Dsimw501_GD20138); aspartyl-tRNA(Asn)/glutamyl-tRNA(Gln) amidotransferase subunit B: Dsim_GD18322 (Dsimw501_GD18322); aspartyl-tRNA(Asn)/glutamyl-tRNA(Gln) amidotransferase subunit C: Dsim_GD22036 (Dsimw501_GD22036).
* L-Cysteine => L-Cysteinyl-tRNA(Cys). ATP + L-Cysteine + tRNA(Cys) <=> AMP + Diphosphate + L-Cysteinyl-tRNA(Cys) (R03650, EC 6.1.1.16). Catalysed by cysteinyl-tRNA synthetase: Dsim_GD11166 (Dsimw501_GD11166), Dsim_GD29075 (Dsimw501_GD29075).
* L-Glutamine => Glutaminyl-tRNA. ATP + L-Glutamine + tRNA(Gln) <=> AMP + Diphosphate + Glutaminyl-tRNA (R03652, EC 6.1.1.18). Catalysed by glutaminyl-tRNA synthetase: Dsim_GD18218 (Dsimw501_GD18218).
* Glutaminyl-tRNA => L-Glutamyl-tRNA(Gln). Glutaminyl-tRNA + L-Glutamate + Orthophosphate + ADP <=> L-Glutamyl-tRNA(Gln) + L-Glutamine + ATP + H2O (R03905, EC 6.3.5.7). Catalysed by aspartyl-tRNA(Asn)/glutamyl-tRNA(Gln) amidotransferase subunit A: Dsim_GD20138; aspartyl-tRNA(Asn)/glutamyl-tRNA(Gln) amidotransferase subunit B: Dsim_GD18322; aspartyl-tRNA(Asn)/glutamyl-tRNA(Gln) amidotransferase subunit C: Dsim_GD22036.
* Glycine => Glycyl-tRNA(Gly). ATP + Glycine + tRNA(Gly) <=> AMP + Diphosphate + Glycyl-tRNA(Gly) (R03654, EC 6.1.1.14). Catalysed by glycyl-tRNA synthetase: Dsim_GD14521 (Dsimw501_GD14521).
* L-Histidine => L-Histidyl-tRNA(His). ATP + L-Histidine + tRNA(His) <=> AMP + Diphosphate + L-Histidyl-tRNA(His) (R03655, EC 6.1.1.21). Catalysed by histidyl-tRNA synthetase: Dsim_GD17398 (Dsimw501_GD17398).
* L-Isoleucine => L-Isoleucyl-tRNA(Ile). ATP + L-Isoleucine + tRNA(Ile) <=> AMP + Diphosphate + L-Isoleucyl-tRNA(Ile) (R03656, EC 6.1.1.5). Catalysed by isoleucyl-tRNA synthetase: Dsim_GD15025 (Dsimw501_GD15025), Dsim_GD14596 (Dsimw501_GD14596).
* L-Leucine => L-Leucyl-tRNA. ATP + L-Leucine + tRNA(Leu) <=> AMP + Diphosphate + L-Leucyl-tRNA (R03657, EC 6.1.1.4). Catalysed by leucyl-tRNA synthetase: Dsim_GD22750 (Dsimw501_GD22750), Dsim_GD13863 (Dsimw501_GD13863).
* L-Lysine => L-Lysyl-tRNA. ATP + L-Lysine + tRNA(Lys) <=> AMP + Diphosphate + L-Lysyl-tRNA (R03658, EC 6.1.1.6). Catalysed by lysyl-tRNA synthetase, class II: Dsim_GD16054 (Dsimw501_GD16054).
* L-Methionine => L-Methionyl-tRNA. ATP + L-Methionine + tRNA(Met) <=> AMP + Diphosphate + L-Methionyl-tRNA (R03659, EC 6.1.1.10). Catalysed by methionyl-tRNA synthetase: Dsim_GD25352 (Dsimw501_GD25352), Dsim_GD20436 (Dsimw501_GD20436).
* L-Methionyl-tRNA + 10-Formyltetrahydrofolate <=> Tetrahydrofolate + N-Formylmethionyl-tRNA (R03940, EC 2.1.2.9). Catalysed by methionyl-tRNA formyltransferase: Dsim_GD16480 (Dsimw501_GD16480).
* L-Phenylalanine => L-Phenylalanyl-tRNA(Phe). ATP + L-Phenylalanine + tRNA(Phe) <=> AMP + Diphosphate + L-Phenylalanyl-tRNA(Phe) (R03660, EC 6.1.1.20). Catalysed by phenylalanyl-tRNA synthetase alpha chain: Dsim_GD16126 (Dsimw501_GD16126), Dsim_GD10996 (Dsimw501_GD10996); phenylalanyl-tRNA synthetase beta chain: Dsim_GD18307 (Dsimw501_GD18307).
* L-Proline => L-Prolyl-tRNA(Pro). ATP + L-Proline + tRNA(Pro) <=> AMP + Diphosphate + L-Prolyl-tRNA(Pro) (R03661, EC 6.1.1.15). Catalysed by prolyl-tRNA synthetase: Dsim_GD13380 (Dsimw501_GD13380); bifunctional glutamyl/prolyl-tRNA synthetase: Dsim_GD18332 (Dsimw501_GD18332).
* L-Serine => L-Seryl-tRNA(Ser). ATP + L-Serine + tRNA(Ser) <=> AMP + Diphosphate + L-Seryl-tRNA(Ser) (R03662, EC 6.1.1.11). Catalysed by seryl-tRNA synthetase: Dsim_GD22783 (Dsimw501_GD22783), Dsim_GD18320 (Dsimw501_GD18320), Dsim_GD19014 (Dsimw501_GD19014).
* L-Threonine => L-Threonyl-tRNA(Thr). ATP + L-Threonine + tRNA(Thr) <=> AMP + Diphosphate + L-Threonyl-tRNA(Thr) (R03663, EC 6.1.1.3). Catalysed by threonyl-tRNA synthetase: Dsim_GD23818 (Dsimw501_GD23818).
* L-Tryptophan => L-Tryptophanyl-tRNA(Trp). ATP + L-Tryptophan + tRNA(Trp) <=> AMP + Diphosphate + L-Tryptophanyl-tRNA(Trp) (R03664, EC 6.1.1.2). Catalysed by tryptophanyl-tRNA synthetase: Dsim_GD20809 (Dsimw501_GD20809), Dsim_GD14730 (Dsimw501_GD14730).
* L-Valine => L-Valyl-tRNA(Val). ATP + L-Valine + tRNA(Val) <=> AMP + Diphosphate + L-Valyl-tRNA(Val) (R03665, EC 6.1.1.9). Catalysed by valyl-tRNA synthetase: Dsim_GD10948 (Dsimw501_GD10948), Dsim_GD12953 (Dsimw501_GD12953).
* L-Aspartate => L-Aspartyl-tRNA(Asp). tRNA(Asp) + L-Aspartate + ATP <=> L-Aspartyl-tRNA(Asp) + Diphosphate + AMP (R05577, EC 6.1.1.12). Catalysed by aspartyl-tRNA synthetase: Dsim_GD24088 (Dsimw501_GD24088); aspartyl-tRNA synthetase: Dsim_GD10925 (Dsimw501_GD10925).
* L-Glutamate => L-Glutamyl-tRNA(Glu). tRNA(Glu) + L-Glutamate + ATP <=> L-Glutamyl-tRNA(Glu) + Diphosphate + AMP (R05578, EC 6.1.1.17). Catalysed by glutamyl-tRNA synthetase: Dsim_GD12470 (Dsimw501_GD12470); bifunctional glutamyl/prolyl-tRNA synthetase: Dsim_GD18332.
* L-Serine => L-Seryl-tRNA(Sec). ATP + L-Serine + tRNA(Sec) <=> AMP + Diphosphate + L-Seryl-tRNA(Sec) (R08218, EC 6.1.1.11). Catalysed by seryl-tRNA synthetase: Dsim_GD22783, Dsim_GD18320, Dsim_GD19014.
* L-Seryl-tRNA(Sec) => O-Phosphoseryl-tRNA(Sec). L-Seryl-tRNA(Sec) + ATP <=> O-Phosphoseryl-tRNA(Sec) + ADP (R08223, EC 2.7.1.164). Catalysed by O-phosphoseryl-tRNA(Sec) kinase: Dsim_GD24457 (Dsimw501_GD24457).
* O-Phosphoseryl-tRNA(Sec) => L-Selenocysteinyl-tRNA(Sec). O-Phosphoseryl-tRNA(Sec) + Selenophosphoric acid + H2O <=> L-Selenocysteinyl-tRNA(Sec) + 2 Orthophosphate (R08224, EC 2.9.1.2). Catalysed by O-phospho-L-seryl-tRNASec:L-selenocysteinyl-tRNA synthase: Dsim_GD29559 (Dsimw501_GD29559).

Other genes on the map
* tRNA-Ala: tRNA-Ala [K14218]
* tRNA-Arg: tRNA-Arg [K14219]
* tRNA-Asn: tRNA-Asn [K14220]
* tRNA-Asp: tRNA-Asp [K14221]
* tRNA-Cys: tRNA-Cys [K14222]
* tRNA-Gln: tRNA-Gln [K14223]
* tRNA-Glu: tRNA-Glu [K14224]
* tRNA-Gly: tRNA-Gly [K14225]
* tRNA-His: tRNA-His [K14226]
* tRNA-Ile: tRNA-Ile [K14227]
* tRNA-Leu-2: tRNA-Leu [K14228]
* tRNA-Leu-1: tRNA-Leu [K14228]
* tRNA-Lys: tRNA-Lys [K14229]
* tRNA-Met: tRNA-Met [K14230]
* tRNA-Phe: tRNA-Phe [K14231]
* tRNA-Pro: tRNA-Pro [K14232]
* tRNA-Ser-2: tRNA-Ser [K14233]
* tRNA-Ser-1: tRNA-Ser [K14233]
* tRNA-Thr: tRNA-Thr [K14234]
* tRNA-Trp: tRNA-Trp [K14235]
* tRNA-Tyr: tRNA-Tyr [K14236]
* tRNA-Val: tRNA-Val [K14237]

Compounds on the reference map, across all species
L-Glutamate; Glycine; L-Alanine; L-Lysine; L-Aspartate; L-Arginine; L-Glutamine; L-Serine; L-Methionine; L-Tryptophan; L-Phenylalanine; L-Tyrosine; L-Cysteine; Tetrahydrofolate; L-Leucine; L-Histidine; L-Proline; L-Asparagine; L-Valine; L-Threonine; 10-Formyltetrahydrofolate; L-Isoleucine; L-Alanyl-tRNA; O-Phospho-L-serine; L-Lysyl-tRNA; L-Leucyl-tRNA; L-Arginyl-tRNA(Arg); Glutaminyl-tRNA; Glycyl-tRNA(Gly); L-Methionyl-tRNA; L-Seryl-tRNA(Ser); L-Valyl-tRNA(Val); L-Prolyl-tRNA(Pro); L-Tyrosyl-tRNA(Tyr); L-Aspartyl-tRNA(Asp); L-Glutamyl-tRNA(Glu); L-Histidyl-tRNA(His); L-Threonyl-tRNA(Thr); L-Cysteinyl-tRNA(Cys); L-Isoleucyl-tRNA(Ile); N-Formylmethionyl-tRNA; L-Asparaginyl-tRNA(Asn); L-Phenylalanyl-tRNA(Phe); L-Tryptophanyl-tRNA(Trp); L-Glutamyl-tRNA(Gln); L-Aspartyl-tRNA(Asn); L-Seryl-tRNA(Sec); L-Selenocysteinyl-tRNA(Sec); L-Pyrrolysine; O-Phosphoseryl-tRNA(Sec); O-Phosphoseryl-tRNA(Cys); L-Pyrrolysyl-tRNA(Pyl)

This pathway is Aminoacyl-tRNA biosynthesis - Drosophila simulans.
KEGG pathway dsi00970
Class: Genetic Information Processing > Translation

Related pathways
* Alanine, aspartate and glutamate metabolism; Glycine, serine and threonine metabolism; Cysteine and methionine metabolism; Valine, leucine and isoleucine biosynthesis; Arginine and proline metabolism; Histidine metabolism; Tryptophan metabolism; Phenylalanine, tyrosine and tryptophan biosynthesis
